Organism: Ligilactobacillus pobuzihii. Proteins placed by automatic annotation (unreviewed entries).

Sub-pathway: (S)-3-hydroxy-3-methylglutaryl-CoA from (R)-mevalonate
Step 1 of 1: hydroxymethylglutaryl-CoA reductase (EC 1.1.1.88). Genes: IV66_GL002042 (A0A0R2L9B3)
  (R)-mevalonate + 2 NAD(+) + CoA = (3S)-3-hydroxy-3-methylglutaryl-CoA + 2 NADH + 2 H(+) [RHEA:14833]

Pathway: (R)-mevalonate degradation (metabolic intermediate metabolism) in Ligilactobacillus pobuzihii.
